Organism: Hordeum vulgare
Source: MapMan bin assignment (PLAZA 5.0)

Genes assigned to this bin (1):
- Horvu_MOREX_5H01G323700

MapMan bin: Coenzyme metabolism > phylloquinone biosynthesis > isochorismate synthase (ICS)
Identifier: 7.14.2
Parent bin: Coenzyme metabolism > phylloquinone biosynthesis
